Efferocytosis - Niveibacterium microcysteis
KEGG pathway niv04148
Organism: Niveibacterium microcysteis (Prokaryotes > Bacteria > Betaproteobacteria > Niveibacterium)
The steps and any description are KEGG's general ones. This genome's genes are matched to them by orthology.
Class: Cellular Processes > Transport and catabolism

Genes
  rocF (JY500_10690): arginase [K01476; EC 3.5.3.1]
  petA (JY500_05025): ubiquinol-cytochrome c reductase iron-sulfur subunit [K00411; EC 7.1.1.8]
